# Fructose and mannose metabolism - Cryptococcus deuterogattii
KEGG pathway cdeu00051
Organism: Cryptococcus deuterogattii (Eukaryotes > Fungi > Basidiomycetes > Tremellomycetes)
Genes are placed on KEGG's reference pathway by orthology. The organism may not use every step.
Class: Metabolism > Carbohydrate metabolism

## GDP-Man biosynthesis, Man => GDP-Man (module M01015, complete in this genome)
1) D-Mannose => D-Mannose 6-phosphate. ATP + D-Mannose <=> ADP + D-Mannose 6-phosphate (R01326, EC 2.7.1.1). Catalysed by hexokinase: CNBG_0168, CNBG_4382.
2) D-Mannose 6-phosphate <=> D-Mannose 1-phosphate (R01818, EC 5.4.2.8). Catalysed by phosphomannomutase: CNBG_2499.
3) D-Mannose 1-phosphate => GDP-mannose. GTP + D-Mannose 1-phosphate <=> Diphosphate + GDP-mannose (R00885, EC 2.7.7.13). Catalysed by mannose-1-phosphate guanylyltransferase: CNBG_2280, CNBG_3338.

## Further reactions
* D-Fructose 6-phosphate <=> D-Mannose 6-phosphate. D-Mannose 6-phosphate <=> D-Fructose 6-phosphate (R00772, EC 5.3.1.8). Catalysed by mannose-6-phosphate isomerase: CNBG_2740, CNBG_6010.
* D-Fructose => D-Fructose 6-phosphate. ATP + D-Fructose <=> ADP + D-Fructose 6-phosphate (R00760, EC 2.7.1.1). Catalysed by hexokinase: CNBG_0168, CNBG_4382.
* D-Fructose 6-phosphate => D-Fructose 1,6-bisphosphate. ATP + D-Fructose 6-phosphate <=> ADP + D-Fructose 1,6-bisphosphate (R00756, EC 2.7.1.11). Catalysed by 6-phosphofructokinase 1: CNBG_0981.
* D-Fructose 1,6-bisphosphate => D-Fructose 6-phosphate. D-Fructose 1,6-bisphosphate + H2O <=> D-Fructose 6-phosphate + Orthophosphate (R00762, EC 3.1.3.11). Catalysed by fructose-1,6-bisphosphatase I: CNBG_0497.
* D-Fructose 1,6-bisphosphate <=> D-Glyceraldehyde 3-phosphate. D-Fructose 1,6-bisphosphate <=> Glycerone phosphate + D-Glyceraldehyde 3-phosphate (R01068, EC 4.1.2.13). Catalysed by fructose-bisphosphate aldolase, class II: CNBG_3221, CNBG_6200.
* D-Glyceraldehyde 3-phosphate <=> Glycerone phosphate (R01015, EC 5.3.1.1). Catalysed by triosephosphate isomerase (TIM): CNBG_9572.
* beta-D-Fructose 2,6-bisphosphate => D-Fructose 6-phosphate. beta-D-Fructose 2,6-bisphosphate + H2O <=> D-Fructose 6-phosphate + Orthophosphate (R00763, EC 3.1.3.46). Catalysed by 6-phosphofructo-2-kinase / fructose-2,6-biphosphatase 2: CNBG_2824; 6-phosphofructo-2-kinase / fructose-2,6-biphosphatase 4: CNBG_1310.
* D-Fructose 1-phosphate <=> Glycerone phosphate + D-Glyceraldehyde (R02568, EC 4.1.2.13). Catalysed by fructose-bisphosphate aldolase, class II: CNBG_3221, CNBG_6200.
* D-Glyceraldehyde => D-Glyceraldehyde 3-phosphate. ATP + D-Glyceraldehyde <=> ADP + D-Glyceraldehyde 3-phosphate (R01059, EC 2.7.1.28). Catalysed by triose/dihydroxyacetone kinase / FAD-AMP lyase (cyclizing): CNBG_1112, CNBG_3454.
* L-Rhamnofuranose => L-Rhamnono-1,4-lactone. L-Rhamnofuranose + NAD+ <=> L-Rhamnono-1,4-lactone + NADH + H+ (R03942, EC 1.1.1.173). Catalysed by L-rhamnose 1-dehydrogenase: CNBG_5386.
* L-Rhamnonate => 2-Dehydro-3-deoxy-L-rhamnonate. L-Rhamnonate <=> 2-Dehydro-3-deoxy-L-rhamnonate + H2O (R03774, EC 4.2.1.90). Catalysed by L-rhamnonate dehydratase: CNBG_5387.
* D-Sorbitol <=> D-Fructose. D-Sorbitol + NAD+ <=> D-Fructose + NADH + H+ (R00875, EC 1.1.1.14). Catalysed by L-iditol 2-dehydrogenase: CNBG_0980.
* D-Allose 6-phosphate <=> D-Allulose 6-phosphate (R09030, EC 5.3.1.6). Catalysed by ribose 5-phosphate isomerase B: CNBG_1111.
* L-Sorbose => D-Sorbitol. D-Sorbitol + NADP+ <=> L-Sorbose + NADPH + H+ (R07346, EC 1.1.1.289). Catalysed by sorbose reductase: CNBG_4658.
* L-Fuconate => 2-Dehydro-3-deoxy-L-fuconate. L-Fuconate <=> 2-Dehydro-3-deoxy-L-fuconate + H2O (R03688, EC 4.2.1.68). Catalysed by L-fuconate dehydratase: CNBG_0005.
* L-Rhamnose => L-Rhamnono-1,4-lactone. L-Rhamnose + NADP+ <=> L-Rhamnono-1,4-lactone + NADPH + H+ (R10788, EC 1.1.1.377, 1.1.1.378). Catalysed by L-rhamnose 1-dehydrogenase: CNBG_5386.
* L-Rhamnose => L-Rhamnono-1,4-lactone. L-Rhamnose + NAD+ <=> L-Rhamnono-1,4-lactone + NADH + H+ (R10995, EC 1.1.1.378). Catalysed by L-rhamnose 1-dehydrogenase: CNBG_5386.

## Modules complete in this genome
* GDP-Man biosynthesis, Man => GDP-Man (M01015)
* GDP-Man biosynthesis, Fru-6P => GDP-Man (M01000)
